7-cyano-7-deazaguanine biosynthesis in Chryseobacterium flavum

Class: Purine metabolism. Proteins placed by automatic annotation (unreviewed entries).

Member: 6-carboxytetrahydropterin synthase (EC 4.1.2.50). Genes: DRF59_07325 (A0A3D9CNX2)
  7,8-dihydroneopterin 3'-triphosphate + H2O = 6-carboxy-5,6,7,8-tetrahydropterin + triphosphate + acetaldehyde + 2 H(+) [RHEA:27966]
Member: 7-carboxy-7-deazaguanine synthase (EC 4.3.99.3). Genes: queE (DRF59_04580, A0A3D9CRA6)
  6-carboxy-5,6,7,8-tetrahydropterin + H(+) = 7-carboxy-7-carbaguanine + NH4(+) [RHEA:27974]
